# mycophenolic acid pharmacokinetics pathway

Organism: Mus musculus
Source: Rat Genome Database Pathway Ontology annotations
Evidence codes: ISO sequence orthology

The pathway of processing - absorption, distribution, metabolism or elimination - of mycophenolic acid. Genetic variations can result in changes in the availability of the drug.

Genes annotated directly: ISO from SMPDB (14):
- Impdh1 (inosine monophosphate dehydrogenase 1)
- Ces1d (carboxylesterase 1D)
- Abcb1a (ATP-binding cassette, sub-family B member 1A)
- Abcc2 (ATP-binding cassette, sub-family C member 2)
- Ces2h (carboxylesterase 2H)
- Ugt1a9 (UDP glucuronosyltransferase 1 family, polypeptide A9)
- Slco1b2 (solute carrier organic anion transporter family, member 1b2)
- Ugt2b34 (UDP glucuronosyltransferase 2 family, polypeptide B34)
- Ugt1a8 (UDP glucuronosyltransferase 1 family, polypeptide A8)
- Cyp3a11 (cytochrome P450, family 3, subfamily a, polypeptide 11)
- Cyp3a13 (cytochrome P450, family 3, subfamily a, polypeptide 13)
- Impdh2 (inosine monophosphate dehydrogenase 2)
- Abcg2 (ATP binding cassette subfamily G member 2 (Junior blood group))
- Cyp2c29 (cytochrome P450, family 2, subfamily c, polypeptide 29)

Identifier: PW:0002508
Parent terms: is a mycophenolic acid drug pathway
